Latilactobacillus graminis LG542
================================

Carbohydrate-active enzymes of this genome, by CAZy family (locus or protein name [GenBank protein]).
Taxonomy ID: 60519
Lineage: cellular organisms; Bacteria; Bacillati; Bacillota; Bacilli; Lactobacillales; Lactobacillaceae; Latilactobacillus
Glycoside Hydrolases (GH) in 27 proteins; GlycosylTransferases (GT) in 24 proteins; Carbohydrate Esterases (CE) in 1 proteins; Carbohydrate-Binding Modules (CBM) in 3 proteins

GH1
  LG542_00860 [QFP78885.1]
  LG542_03915 [QFP79425.1]
  LG542_08510 [QFP80251.1]
  LG542_01655 [QFP79014.1]
  LG542_03680 [QFP79379.1]
  LG542_01390 [QFP78967.1]
  LG542_08025 (AscB) [QFP80162.1]
  LG542_02380 [QFP79145.1]
  LG542_01225 [QFP78941.1]
  LG542_00465 [QFP78813.1]
  LG542_00880 [QFP78889.1]
GH4
  LG542_01375 [QFP78964.1]
GH13
  LG542_03830 [QFP79408.1]
GH20
  LG542_00525 [QFP78823.1]
GH25
  LG542_02350 [QFP79139.1]
GH31
  LG542_00520 [QFP80307.1]
  LG542_05850 (YicI) [QFP79795.1]
GH38
  LG542_00490 [QFP78818.1]
GH73
  LG542_02110 [QFP79094.1]
  LG542_02250 [QFP79121.1]
GH73+CBM50+CBM50+CBM50+CBM50+CBM50
  LG542_02790 [QFP79215.1]
GH78
  LG542_07895 [QFP80139.1]
  LG542_07885 [QFP80137.1]
GH92
  LG542_00475 [QFP78815.1]
GH125
  LG542_00485 [QFP78817.1]
GH170
  LG542_05385 [QFP79705.1]
  LG542_08325 [QFP80218.1]
GT2
  LG542_02170 [QFP79106.1]
  LG542_02140 [QFP79100.1]
  LG542_02485 [QFP79162.1]
  LG542_02175 [QFP79107.1]
  LG542_02480 [QFP79161.1]
  LG542_02420 [QFP79152.1]
  LG542_02135 [QFP79099.1]
  LG542_02185 [QFP79109.1]
  LG542_07990 [QFP80157.1]
GT4
  LG542_06955 [QFP79993.1]
  LG542_02150 [QFP79102.1]
  LG542_03375 [QFP79327.1]
  LG542_03340 [QFP79320.1]
  LG542_03380 [QFP79328.1]
  LG542_02475 (fragment) [QFP79160.1]
  LG542_03795 [QFP79401.1]
GT8+GT8
  LG542_08470 [QFP80360.1]
GT28
  LG542_05900 (MurG) [QFP79804.1]
GT51
  LG542_04780 [QFP79590.1]
  LG542_06455 [QFP79911.1]
GT111
  LG542_02470 [QFP79159.1]
GT119
  LG542_05530 [QFP79734.1]
  LG542_04160 [QFP79469.1]
GT122
  LG542_02490 [QFP79163.1]
CE9
  LG542_02095 (NagA) [QFP79091.1]
CBM50
  LG542_05250 [QFP79679.1]
  LG542_03930 [QFP79428.1]